MapMan bin: Nucleotide metabolism > deoxynucleotides > catabolism > deoxyuridine triphosphatase (DUT)
Species: Avicennia marina
Database: MapMan bin assignment (PLAZA 5.0)
Identifier: 6.3.3.2
Parent bin: Nucleotide metabolism > deoxynucleotides > catabolism

Genes assigned to this bin (2):
- MSTRG.1283
- MSTRG.22299
